Ubiquinone and other terpenoid-quinone biosynthesis in Lachnospiraceae nov ERR1022480
Subsystem of AGORA2 Lachnospiraceae nov ERR1022480, a genome-scale metabolic model of Lachnospiraceae nov ERR1022480, version 2.01. It holds 9 reactions.
Reactions are grouped by the subsystem they have in other AGORA2 strains.

1. 2-octaprenyl-6-methoxyphenol hydroxylase (anaerobic) (OMPHHX3), EC 1.14.13.-
   2-Octaprenyl-6-methoxyphenol + 2 ATP + 3 H2O + NAD+ => 2-Octaprenyl-6-methoxy-1,4-benzoquinol + 2 ADP + 3 H+ + NADH + 2 phosphate  (cytoplasm)

2. 2-Octaprenyl-6-methoxy-benzoquinol methylase (OMBZLM), EC 2.1.1.201
   2-Octaprenyl-6-methoxy-1,4-benzoquinol + S-Adenosyl-L-methionine => 2-Octaprenyl-3-methyl-6-methoxy- 1,4-benzoquinol + S-Adenosyl-L-homocysteine + H+  (cytoplasm)

3. 2-Octaprenyl-3-methyl-6-methoxy-1,4-benzoquinol hydroxylase (anaerobic) (OMMBLHX3), EC 1.14.13.-
   2-Octaprenyl-3-methyl-6-methoxy- 1,4-benzoquinol + 2 ATP + 3 H2O + NAD+ => 2-Octaprenyl-3-methyl-5-hydroxy-6-methoxy-1,4-benzoquinol + 2 ADP + 3 H+ + NADH + 2 phosphate  (cytoplasm)

4. 3-Dimethylubiquinonol 3-methyltransferase (DMQMT), EC 2.1.1.64
   2-Octaprenyl-3-methyl-5-hydroxy-6-methoxy-1,4-benzoquinol + S-Adenosyl-L-methionine => S-Adenosyl-L-homocysteine + H+ + Ubiquinol-8  (cytoplasm)

5. S-adenosylmethione:2-demthylmenaquinone methyltransferase (menaquinone 7), reversed (AMMQT7rev), EC 2.1.1.163
   S-Adenosyl-L-homocysteine + H+ + Menaquinone 7 => 2-Demethylmenaquinone 7 + S-Adenosyl-L-methionine  (cytoplasm)

6. 1,4-dihydroxy-2-naphthoate polyprenyltransferase (DHNAOT7), EC 2.5.1.74
   2-Demethylmenaquinone 7 + CO2 + NADH + Diphosphate => 1,4-Dihydroxy-2-naphthoate + all-trans-Heptaprenyl diphosphate + NAD+  (cytoplasm)

7. 1,4-dihydroxy-2-naphthoate octaprenyltransferase (DHNAOT4), EC 2.5.1.74
   1,4-Dihydroxy-2-naphthoate + H+ + all-trans-Octaprenyl diphosphate => 2-Demethylmenaquinol 8 + CO2 + Diphosphate  (cytoplasm)

8. S-adenosylmethione:2-demthylmenaquinole methyltransferase (menaquinone 8) (AMMQLT8), EC 2.1.1.163
   2-Demethylmenaquinol 8 + S-Adenosyl-L-methionine => S-Adenosyl-L-homocysteine + H+ + Menaquinol 8  (cytoplasm)

9. 2-Octaprenylphenol hydroxylase (anaerobic) (OPHHX3)
   2-Octaprenylphenol + 2 ATP + 3 H2O + NAD+ => 2-Octaprenyl-6-hydroxyphenol + 2 ADP + 3 H+ + NADH + 2 phosphate  (cytoplasm)